beta-Lactam resistance - Micromonospora craniellae
KEGG pathway mcra01501
Organism: Micromonospora craniellae (Prokaryotes > Bacteria > Actinomycetota > Micromonospora)
Projected from a reference pathway through KEGG orthologs, so not all of it need apply to this organism.
Class: Human Diseases > Drug resistance: antimicrobial

Interactions and regulation (reference wiring, genes placed by orthology):
- Key: -> activation, -| inhibition, => induced expression, =| repressed expression, --- binding, -+- dissociation, ..> indirect effect, -/- lost interaction, ... state change.
- ID554_02960 [penP]/ID554_24495 [penP] -| beta-Lactam antibiotics
- beta-Lactam antibiotics -| ID554_24005 [ftsI]
- beta-Lactam antibiotics -> ID554_19645 [oppA] group (ID554_19645 [oppA], ID554_19650 [oppB], ID554_19655 [oppC], ID554_19660 [oppD], ID554_19665 [oppF]) (indirect effect)
- beta-Lactam antibiotics -> ID554_08780 [blaR1]
- ID554_08780 [blaR1] -| ID554_08775 [blaI]
- ID554_08775 [blaI] =| ID554_02960 [penP]/ID554_24495 [penP]
- ID554_19645 [oppA] group -> ID554_02610 [nagZ]/ID554_05680 [nagZ]/ID554_22975 [nagZ] (indirect effect)
- ID554_02610 [nagZ]/ID554_05680 [nagZ]/ID554_22975 [nagZ] -| ID554_08775 [blaI] (indirect effect)

Genes:
- ID554_02610: glycoside hydrolase family 3 protein [K01207; EC 3.2.1.52]
- ID554_05680: glycoside hydrolase family 3 protein [K01207; EC 3.2.1.52]
- ID554_22975: glycoside hydrolase family 3 [K01207; EC 3.2.1.52]
- ID554_19645: ABC transporter substrate-binding protein [K15580]
- ID554_19650: ABC transporter permease [K15581]
- ID554_19655: ABC transporter permease [K15582]
- ID554_19660: ABC transporter ATP-binding protein [K15583]
- ID554_19665: dipeptide ABC transporter ATP-binding protein [K10823]
- ID554_08780: M56 family metallopeptidase [K02172]
- ID554_08775: BlaI/MecI/CopY family transcriptional regulator [K02171]
- ID554_02960: serine hydrolase [K17836; EC 3.5.2.6]
- ID554_24495: serine hydrolase [K17836; EC 3.5.2.6]
- ID554_24005: penicillin-binding protein 2 [K03587; EC 3.4.16.4]

Modules complete in this genome:
- beta-Lactam resistance, Bla system (M00627)
